Urea degradation in Boletus reticuloceps

Class: Nitrogen metabolism. Proteins placed by automatic annotation (unreviewed entries).

Other members. Genes: JVT61DRAFT_11034 (A0A8I3A3V4)
